One subsystem of EMBL GEMs Pelagibacterium halotolerans B2, a genome-scale metabolic model of Pelagibacterium halotolerans B2: 3 reactions and 2 genes.
The model file names no subsystems; reactions are grouped by the subsystem or pathway that their identifiers have in BiGG, VMH, KEGG or MetaCyc, so a group may be only a fragment of its pathway.

reaction | equation | compartment | EC | gene rule | PMID
Fatty acid  CoA ligase  hexadecanoate | ATP + CoA + Hexadecanoate (n-C16:0) → AMP + Palmitoyl-CoA (n-C16:0CoA) + Diphosphate | cytosol | 6.2.1.3 | WP_014129351.1 or WP_014131684.1 | -
Fatty acid  CoA ligase  hexadecenoate | ATP + CoA + Hexadecenoate (n-C16:1) → AMP + Hexadecenoyl-CoA (n-C16:1CoA) + Diphosphate | cytosol | - | WP_014129351.1 or WP_014131684.1 | -
Fatty acid  CoA ligase  octadecenoate | ATP + CoA + Octadecenoate (n-C18:1) → AMP + Octadecenoyl-CoA (n-C18:1CoA) + Diphosphate | cytosol | - | WP_014129351.1 or WP_014131684.1 | -

Genes: WP_014129351.1, WP_014131684.1

Subsystem: Fatty acid activation